Organism: Apilactobacillus bombintestini. Proteins placed by automatic annotation (unreviewed entries).

Member: glycine hydroxymethyltransferase (EC 2.1.2.1). Genes: glyA (D7I45_06025, A0A387ASW4), glyA (D7I45_04675, A0A387AU10)
  (6R)-5,10-methylene-5,6,7,8-tetrahydrofolate + glycine + H2O = (6S)-5,6,7,8-tetrahydrofolate + L-serine [RHEA:15481]
Member: formate--tetrahydrofolate ligase (EC 6.3.4.3). Genes: fhs (D7I45_03765, A0A387ATW9)
  (6S)-5,6,7,8-tetrahydrofolate + formate + ATP = (6R)-10-formyltetrahydrofolate + ADP + phosphate [RHEA:20221]
Member: methylenetetrahydrofolate dehydrogenase (NADP(+)) (EC 1.5.1.5); methenyltetrahydrofolate cyclohydrolase (EC 3.5.4.9). Genes: folD (D7I45_03480, A0A387B058)
  (6R)-5,10-methylene-5,6,7,8-tetrahydrofolate + NADP(+) = (6R)-5,10-methenyltetrahydrofolate + NADPH [RHEA:22812]
  (6R)-5,10-methenyltetrahydrofolate + H2O = (6R)-10-formyltetrahydrofolate + H(+) [RHEA:23700]

Pathway: tetrahydrofolate interconversion (one-carbon metabolism) in Apilactobacillus bombintestini.
